Organism: Isoptericola variabilis 225. Proteins placed by automatic annotation (unreviewed entries).

Member: glutathione gamma-glutamate hydrolase (EC 3.4.19.13); gamma-glutamyltransferase (EC 2.3.2.2). Genes: Isova_0061 (F6FQR4)
  glutathione + H2O = L-cysteinylglycine + L-glutamate [RHEA:28807]
  an N-terminal (5-L-glutamyl)-[peptide] + an alpha-amino acid = 5-L-glutamyl amino acid + an N-terminal L-alpha-aminoacyl-[peptide] [RHEA:23904]
  an S-substituted glutathione + H2O = an S-substituted L-cysteinylglycine + L-glutamate [RHEA:59468]

Pathway: glutathione metabolism (sulfur metabolism) in Isoptericola variabilis 225.
